Organism: Schrenkiella parvula
Source: MapMan bin assignment (PLAZA 5.0)

Genes assigned to this bin (1):
- Sp5g23940

MapMan bin: Photosynthesis > photophosphorylation > photosystem II > photosynthetic acclimation > regulatory phosphorylation > protein kinase (STN7)
Identifier: 1.1.1.5.1.1
Parent bin: Photosynthesis > photophosphorylation > photosystem II > photosynthetic acclimation > regulatory phosphorylation
